# Protein modification > glycosylation > N-linked glycosylation > paucimannosidic N-glycan formation

Organism: Marchantia polymorpha
Source: MapMan bin assignment (PLAZA 5.0)

Protein modification > glycosylation > N-linked glycosylation > paucimannosidic N-glycan formation > beta-N-acetylhexosaminidase (HEXO) (2):
- Mapoly0053s0009
- Mapoly0130s0025

Identifier: 18.1.1.7
Parent bin: Protein modification > glycosylation > N-linked glycosylation
Child terms with annotated genes: Protein modification > glycosylation > N-linked glycosylation > paucimannosidic N-glycan formation > beta-N-acetylhexosaminidase (HEXO) (2)
